Organism: Kribbella amoyensis. Proteins placed by automatic annotation (unreviewed entries).

Other members. Genes: FB561_0094 (A0A561BJK4)

Pathway: protein glycosylation (protein modification) in Kribbella amoyensis.
